L-phenylalanine degradation in Dasyornis broadbenti

Class: Amino-acid degradation. Proteins placed by automatic annotation (unreviewed entries).

Sub-pathway: acetoacetate and fumarate from L-phenylalanine
Step 2 of 6: tyrosine transaminase (EC 2.6.1.5); aromatic-amino-acid transaminase (EC 2.6.1.57). Genes: Tat (DASBRO_R09680, A0A7K6HXS8)
  L-tyrosine + 2-oxoglutarate = 3-(4-hydroxyphenyl)pyruvate + L-glutamate [RHEA:15093]
Step 4 of 6: homogentisate 1,2-dioxygenase (EC 1.13.11.5). Genes: Hgd (DASBRO_R14016, A0A7K6HN29)
  homogentisate + O2 = 4-maleylacetoacetate + H(+) [RHEA:15449]
Step 5 of 6: maleylacetoacetate isomerase (EC 5.2.1.2); glutathione transferase (EC 2.5.1.18). Genes: Gstz1 (DASBRO_R11090, A0A7K6I9K2)
  4-maleylacetoacetate = 4-fumarylacetoacetate [RHEA:14817]
  RX + glutathione = an S-substituted glutathione + a halide anion + H(+) [RHEA:16437]
Step 6 of 6: fumarylacetoacetase (EC 3.7.1.2). Genes: Fah (DASBRO_R06808, A0A7K6HKB2)
  4-fumarylacetoacetate + H2O = acetoacetate + fumarate + H(+) [RHEA:10244]
